MapMan bin: Cell cycle organisation > cytokinesis > phragmoplast disassembly > NACK-PQR signalling pathway > MAP-kinase (NRK/MPK)
Species: Brassica napus
Database: MapMan bin assignment (PLAZA 5.0)
Identifier: 13.4.4.1.4
Parent bin: Cell cycle organisation > cytokinesis > phragmoplast disassembly > NACK-PQR signalling pathway

Genes assigned to this bin (18):
- A03p31990
- C03p39010
- A05p03990
- C03p00080
- A03p24470
- A04p34260
- A04p02030
- C08p50300
- C03p29160
- C04p06960
- C09p35250
- C04p72080
- A09p66140
- C04p04740
- C03p70100
- A09p27830
- A05p06030
- A06p21310
